Pathway: Benzoate degradation - Gemella morbillorum
KEGG pathway gmo00362
Organism: Gemella morbillorum (Prokaryotes > Bacteria > Bacilli > Gemella)
Genes are placed on KEGG's reference pathway by orthology. The organism may not use every step.
Class: Metabolism > Xenobiotics biodegradation and metabolism

[Reactions]
- Catechol => 2-Hydroxymuconate semialdehyde. Catechol + Oxygen <=> 2-Hydroxymuconate semialdehyde (R00816, EC 1.13.11.2). Catalysed by catechol 2,3-dioxygenase: catE (NCTC11323_00205).
- Acetoacetyl-CoA => Acetyl-CoA. 2 Acetyl-CoA <=> CoA + Acetoacetyl-CoA (R00238, EC 2.3.1.9). Catalysed by acetyl-CoA C-acetyltransferase: thlA (NCTC11323_00066).
- 3-Sulfocatechol => 2-Hydroxymuconate. 3-Sulfocatechol + Oxygen + H2O <=> 2-Hydroxymuconate + Sulfite (R07795, EC 1.13.11.2). Catalysed by catechol 2,3-dioxygenase: catE.
